Organism: Homo sapiens
Evidence: text mining, prediction, high-throughput screens or automatic expansion of pathway diagrams; not curated as such by hand

Text-mined or predicted regulation:
Transcription factors without a cited paper, each regulates transcription of [this gene product]: E2F1, EGR1, ETS1, FOXA1, FOXP1, GATA3, MITF, SOX2, SPI1, TFAP2C [PAZAR, DoRothEA confidence D]; E2F4, STAT1 [ARACNe-GTEx, PAZAR, DoRothEA confidence D]; EP300 [ENCODE-distal]; ETV1, TGIF2 [ReMap, DoRothEA confidence D]

Target: DCAF13
Identifier: Q9NV06
Protein name: DDB1- and CUL4-associated factor 13